L-histidine biosynthesis in Andreesenella acetica

Class: Amino-acid biosynthesis. Proteins placed by automatic annotation (unreviewed entries).

Sub-pathway: L-histidine from 5-phospho-alpha-D-ribose 1-diphosphate
Step 1 of 9: ATP phosphoribosyltransferase (EC 2.4.2.17). Genes: hisG (CACET_c01790, A0A0G3W771)
  1-(5-phospho-beta-D-ribosyl)-ATP + diphosphate = 5-phospho-alpha-D-ribose 1-diphosphate + ATP [RHEA:18473]
Step 3 of 9: phosphoribosyl-AMP cyclohydrolase (EC 3.5.4.19); phosphoribosyl-ATP diphosphatase (EC 3.6.1.31). Genes: hisI (CACET_c01860, A0A0D8I684)
  1-(5-phospho-beta-D-ribosyl)-5'-AMP + H2O = 1-(5-phospho-beta-D-ribosyl)-5-[(5-phospho-beta-D-ribosylamino)methylideneamino]imidazole-4-carboxamide [RHEA:20049]
  1-(5-phospho-beta-D-ribosyl)-ATP + H2O = 1-(5-phospho-beta-D-ribosyl)-5'-AMP + diphosphate + H(+) [RHEA:22828]
Step 4 of 9: 1-(5-phosphoribosyl)-5-[(5-phosphoribosylamino)methylideneamino]imidazole-4-carboxamide isomerase (EC 5.3.1.16). Genes: hisA (CACET_c01840, A0A0D8I939)
  1-(5-phospho-beta-D-ribosyl)-5-[(5-phospho-beta-D-ribosylamino)methylideneamino]imidazole-4-carboxamide = 5-[(5-phospho-1-deoxy-D-ribulos-1-ylimino)methylamino]-1-(5-phospho-beta-D-ribosyl)imidazole-4-carboxamide [RHEA:15469]
Step 5 of 9: imidazole glycerol-phosphate synthase (EC 4.3.2.10). Genes: hisF (CACET_c01850, A0A0D8I6T3)
  5-[(5-phospho-1-deoxy-D-ribulos-1-ylimino)methylamino]-1-(5-phospho-beta-D-ribosyl)imidazole-4-carboxamide + L-glutamine = D-erythro-1-(imidazol-4-yl)glycerol 3-phosphate + 5-amino-1-(5-phospho-beta-D-ribosyl)imidazole-4-carboxamide + L-glutamate + H(+) [RHEA:24793]
Step 5 of 9: imidazole glycerol-phosphate synthase (EC 4.3.2.10); glutaminase (EC 3.5.1.2). Genes: hisH (CACET_c01830, A0A0D8I626)
  5-[(5-phospho-1-deoxy-D-ribulos-1-ylimino)methylamino]-1-(5-phospho-beta-D-ribosyl)imidazole-4-carboxamide + L-glutamine = D-erythro-1-(imidazol-4-yl)glycerol 3-phosphate + 5-amino-1-(5-phospho-beta-D-ribosyl)imidazole-4-carboxamide + L-glutamate + H(+) [RHEA:24793]
  L-glutamine + H2O = L-glutamate + NH4(+) [RHEA:15889]
Step 6 of 9: imidazoleglycerol-phosphate dehydratase (EC 4.2.1.19). Genes: hisB (CACET_c01820, A0A0D8I6P9)
  D-erythro-1-(imidazol-4-yl)glycerol 3-phosphate = 3-(imidazol-4-yl)-2-oxopropyl phosphate + H2O [RHEA:11040]
Step 7 of 9: histidinol-phosphate transaminase (EC 2.6.1.9). Genes: hisC (CACET_c01810, A0A0D8I6N1)
  L-histidinol phosphate + 2-oxoglutarate = 3-(imidazol-4-yl)-2-oxopropyl phosphate + L-glutamate [RHEA:23744]
Step 8 of 9: histidinol-phosphatase (EC 3.1.3.15). Genes: hisK (CACET_c14310, A0A0G3WAI9)
  L-histidinol phosphate + H2O = L-histidinol + phosphate [RHEA:14465]
Step 9 of 9: histidinol dehydrogenase (EC 1.1.1.23). Genes: hisD (CACET_c01800, A0A0D8I679)
  L-histidinol + 2 NAD(+) + H2O = L-histidine + 2 NADH + 3 H(+) [RHEA:20641]

Not placed at a step:
Other members. Genes: hisZ (CACET_c01780, A0A0G3W8C5)
